MapMan bin: Protein biosynthesis > mRNA quality control > NGD No-Go Decay > DOM34-HBS1 aberrant mRNA detection complex > component DOM34/LML1
Species: Cenchrus purpureus
Database: MapMan bin assignment (PLAZA 5.0)
Identifier: 17.3.3.1.1
Parent bin: Protein biosynthesis > mRNA quality control > NGD No-Go Decay > DOM34-HBS1 aberrant mRNA detection complex

Genes assigned to this bin (2):
- GWHGAORA020965
- GWHGAORA063463
